Glycogen biosynthesis in Pisciglobus halotolerans

Class: Glycan biosynthesis. Proteins placed by automatic annotation (unreviewed entries).

Member: glucose-1-phosphate adenylyltransferase (EC 2.7.7.27). Genes: glgC (SAMN04489868_11420, A0A1I3C6A3)
  alpha-D-glucose 1-phosphate + ATP + H(+) = ADP-alpha-D-glucose + diphosphate [RHEA:12120]
Member: starch synthase (EC 2.4.1.21). Genes: glgA (SAMN04489868_11422, A0A1I3C6F3)
  [(1->4)-alpha-D-glucosyl](n) + ADP-alpha-D-glucose = [(1->4)-alpha-D-glucosyl](n+1) + ADP + H(+) [RHEA:18189]
Other members. Genes: glgB (SAMN04489868_11419, A0A1I3C6C2)
